# Cell cycle organisation > DNA replication > maturation > auxiliary factor (JHS1/DNA2)

Organism: Phyllostachys edulis
Source: MapMan bin assignment (PLAZA 5.0)

Genes assigned to this bin (2):
- PH02Gene02307
- PH02Gene00654

Identifier: 13.2.4.4
Parent bin: Cell cycle organisation > DNA replication > maturation
